Glycerolipid metabolism in Bacillus halmapalus DSM 8723
Subsystem of EMBL GEMs Bacillus halmapalus DSM 8723, a genome-scale metabolic model of Bacillus halmapalus DSM 8723. It holds 3 reactions and 4 genes.
The model file names no subsystems; reactions are grouped by the subsystem or pathway that their identifiers have in BiGG, VMH, KEGG or MetaCyc, so a group may be only a fragment of its pathway.

reaction | equation | compartment | EC | gene rule | PMID
Alcohol dehydrogenase  glycerol  NADP | D-Glyceraldehyde + H+ + Nicotinamide adenine dinucleotide phosphate - reduced => Glycerol + Nicotinamide adenine dinucleotide phosphate | cytosol | 1.1.1.72 | WP_078382715.1 | -
Dihydroxyacetone kinase | ATP + Dihydroxyacetone => ADP + Dihydroxyacetone phosphate + H+ | cytosol | 2.7.1.29 | WP_078382023.1 | -
D-Glyceraldehyde dehydrogenase | D-Glyceraldehyde + H2O + Nicotinamide adenine dinucleotide => (R)-Glycerate + 2 H+ + Nicotinamide adenine dinucleotide - reduced | cytosol | 1.2.1.3 | WP_078380337.1 or WP_078380385.1 | -